Organism: Acetohalobium arabaticum DSM 5501. Proteins placed by automatic annotation (unreviewed entries).

Sub-pathway: phenylpyruvate from prephenate
Step 1 of 1: prephenate dehydratase (EC 4.2.1.51). Genes: pheA (Acear_0699, D9QVI0)
  prephenate + H(+) = 3-phenylpyruvate + CO2 + H2O [RHEA:21648]

Pathway: L-phenylalanine biosynthesis (amino-acid biosynthesis) in Acetohalobium arabaticum DSM 5501.
